A KEGG organism pathway
Organism: Archaeon GW2011_AR10 (Prokaryotes > Archaea > unclassified Archaea)
The steps and any description are KEGG's general ones. This genome's genes are matched to them by orthology.

Genes:
QT03_C0001G0305: 5-formyltetrahydrofolate cyclo-ligase [K01934; EC 6.3.3.2]
glyA (QT03_C0001G0315): glycine hydroxymethyltransferase [K00600; EC 2.1.2.1]

Name of this pathway: Folate transport and metabolism - Archaeon GW2011_AR10
KEGG pathway agw04981
Class: Organismal Systems > Digestive system
